Regulon: Solyc10g080310.1 targets
Species: Solanum lycopersicum
Database: PlantRegMap
Method: promoter motif matches that lie in conserved elements or pass the FunTFBS conservation filter

Targets with a functional binding site (FunTFBS) (340):
AFRR, AGO2A, ArcA1, ats1, DNApolalpha, ERF-F7, fw2.2, FZY, FZY6, GAL83, HSFA3, ht1, IAA9, IMPCHase, MED6, MKS2c, OFP19, Solyc00g009090.2, Solyc00g024690.1, Solyc00g071590.1, Solyc00g075440.1, Solyc00g097960.1, Solyc00g139760.1, Solyc01g005860.2, Solyc01g006710.2,
Solyc01g007840.2, Solyc01g007890.1, Solyc01g008480.2, Solyc01g009520.2, Solyc01g010640.2, Solyc01g010950.2, Solyc01g014290.1, Solyc01g020120.1, Solyc01g066610.2, Solyc01g068330.2, Solyc01g068640.2, Solyc01g073740.2, Solyc01g080670.2, Solyc01g086690.2, Solyc01g087040.2, Solyc01g087750.2, Solyc01g088630.1, Solyc01g088820.2, Solyc01g090680.2, Solyc01g091470.2, Solyc01g091510.2, Solyc01g094020.2, Solyc01g094700.2, Solyc01g094760.2, Solyc01g097900.1,
Solyc01g098750.2, Solyc01g102810.2, Solyc01g104490.2, Solyc01g105700.2, Solyc01g106450.2, Solyc01g107750.2, Solyc01g109150.2, Solyc01g109560.2, Solyc01g110220.1, Solyc01g110890.1, Solyc02g014130.1, Solyc02g032760.1, Solyc02g061670.1, Solyc02g062720.2, Solyc02g067620.1, Solyc02g069120.2, Solyc02g069790.2, Solyc02g070150.1, Solyc02g071960.1, Solyc02g076730.2, Solyc02g076740.1, Solyc02g077830.1, Solyc02g078060.1, Solyc02g078550.2, Solyc02g079970.2,
Solyc02g080950.1, Solyc02g083340.2, Solyc02g083410.2, Solyc02g083840.1, Solyc02g085310.2, Solyc02g085320.1, Solyc02g086440.2, Solyc02g088660.2, Solyc02g089780.2, Solyc02g090180.2, Solyc02g092330.2, Solyc02g092480.2, Solyc02g093060.2, Solyc02g093170.2, Solyc03g019700.1, Solyc03g031950.1, Solyc03g032000.2, Solyc03g032060.1, Solyc03g034140.2, Solyc03g043630.1, Solyc03g044220.1, Solyc03g063880.2, Solyc03g065310.1, Solyc03g081220.1, Solyc03g093340.2,
Solyc03g095780.1, Solyc03g096830.2, Solyc03g098200.2, Solyc03g110910.2, Solyc03g110970.2, Solyc03g113750.1, Solyc03g114040.2, Solyc03g114360.2, Solyc03g114920.1, Solyc03g114970.2, Solyc03g115540.1, Solyc03g115680.2, Solyc03g115740.1, Solyc03g119420.2, Solyc03g120740.1, Solyc03g121020.2, Solyc04g006930.2, Solyc04g007510.2, Solyc04g007640.2, Solyc04g008580.2, Solyc04g009380.1, Solyc04g009720.1, Solyc04g009870.1, Solyc04g010120.2, Solyc04g014230.1,
Solyc04g014250.2, Solyc04g016160.2, Solyc04g026320.1, Solyc04g049120.2, Solyc04g050990.2, Solyc04g052920.1, Solyc04g054170.2, Solyc04g064570.2, Solyc04g064860.1, Solyc04g071090.2, Solyc04g071100.1, Solyc04g074140.2, Solyc04g076920.2, Solyc04g079310.2, Solyc04g081080.1, Solyc04g081890.1, Solyc05g006550.2, Solyc05g008410.1, Solyc05g008680.1, Solyc05g009390.2, Solyc05g009400.1, Solyc05g009890.1, Solyc05g010250.1, Solyc05g010530.2, Solyc05g010790.1,
Solyc05g012130.2, Solyc05g018340.2, Solyc05g026020.1, Solyc05g041220.1, Solyc05g051340.1, Solyc05g051840.1, Solyc05g052980.2, Solyc05g053050.1, Solyc05g055920.2, Solyc06g010030.2, Solyc06g036330.1, Solyc06g060270.2, Solyc06g060500.1, Solyc06g061250.1, Solyc06g062410.1, Solyc06g065600.1, Solyc06g066000.1, Solyc06g068350.1, Solyc06g072610.2, Solyc06g074040.1, Solyc06g074160.1, Solyc06g074400.2, Solyc06g074530.1, Solyc06g076050.2, Solyc06g082220.2,
Solyc06g083310.2, Solyc06g083920.2, Solyc06g084210.2, Solyc07g007110.2, Solyc07g018080.1, Solyc07g042970.2, Solyc07g052310.1, Solyc07g054560.1, Solyc07g064320.1, Solyc08g006290.1, Solyc08g007020.1, Solyc08g007910.2, Solyc08g008170.2, Solyc08g008610.2, Solyc08g013820.2, Solyc08g014470.2, Solyc08g044390.1, Solyc08g060940.1, Solyc08g067100.2, Solyc08g067430.2, Solyc08g068800.2, Solyc08g074550.2, Solyc08g075260.1, Solyc08g075650.2, Solyc08g075660.1,
Solyc08g077800.2, Solyc08g078990.1, Solyc08g079000.2, Solyc08g079550.1, Solyc08g081560.1, Solyc08g081600.1, Solyc08g081630.1, Solyc08g082590.2, Solyc08g083080.2, Solyc09g007200.2, Solyc09g008940.2, Solyc09g009140.2, Solyc09g009840.1, Solyc09g011030.2, Solyc09g011690.2, Solyc09g015140.2, Solyc09g018180.1, Solyc09g018910.1, Solyc09g055470.1, Solyc09g055980.1, Solyc09g059070.1, Solyc09g059470.2, Solyc09g060090.2, Solyc09g065160.2, Solyc09g065180.2,
Solyc09g075780.1, Solyc09g083320.1, Solyc09g089740.2, Solyc09g089910.1, Solyc09g091230.2, Solyc09g091400.2, Solyc09g097790.1, Solyc09g098540.2, Solyc10g005930.1, Solyc10g006100.2, Solyc10g008850.1, Solyc10g008930.1, Solyc10g009120.1, Solyc10g009230.1, Solyc10g011820.2, Solyc10g011880.1, Solyc10g017490.1, Solyc10g039250.1, Solyc10g051340.1, Solyc10g054890.1, Solyc10g061930.1, Solyc10g076360.1, Solyc10g078470.1, Solyc10g078540.1, Solyc10g078660.1,
Solyc10g078930.1, Solyc10g079190.1, Solyc10g079380.1, Solyc10g079500.1, Solyc10g079510.1, Solyc10g079890.1, Solyc10g080320.1, Solyc10g080570.1, Solyc10g081250.1, Solyc10g081350.1, Solyc10g081960.1, Solyc10g083260.1, Solyc10g084100.1, Solyc10g084700.1, Solyc10g085020.1, Solyc10g085050.1, Solyc10g085070.1, Solyc10g085790.1, Solyc11g005130.1, Solyc11g005490.1, Solyc11g005580.1, Solyc11g006190.1, Solyc11g006560.1, Solyc11g006680.1, Solyc11g007770.1,
Solyc11g008070.1, Solyc11g010360.1, Solyc11g010940.1, Solyc11g011410.1, Solyc11g012100.1, Solyc11g012280.1, Solyc11g012390.1, Solyc11g013530.1, Solyc11g017420.1, Solyc11g018560.1, Solyc11g027650.1, Solyc11g031960.1, Solyc11g040380.1, Solyc11g042640.1, Solyc11g042760.1, Solyc11g051160.1, Solyc11g064800.1, Solyc11g065490.1, Solyc11g065630.1, Solyc11g066020.1, Solyc11g066260.1, Solyc11g067200.1, Solyc11g068400.1, Solyc11g068680.1, Solyc11g068700.1,
Solyc11g068710.1, Solyc11g071370.1, Solyc11g071910.1, Solyc11g071990.1, Solyc11g073080.1, Solyc11g073150.1, Solyc12g007110.1, Solyc12g008590.1, Solyc12g009210.1, Solyc12g010430.1, Solyc12g010760.1, Solyc12g011460.1, Solyc12g011470.1, Solyc12g013480.1, Solyc12g014120.1, Solyc12g019560.1, Solyc12g033050.1, Solyc12g037980.1, Solyc12g038700.1, Solyc12g038710.1, Solyc12g038870.1, Solyc12g042900.1, Solyc12g044610.1, Solyc12g055790.1, Solyc12g062320.1,
Solyc12g062980.1, Solyc12g077490.1, Solyc12g087950.1, Solyc12g088900.1, Solyc12g096070.1, Solyc12g096520.1, Solyc12g098760.1, Solyc12g098770.1, Solyc12g098790.1, Solyc12g100200.1, Solyc12g100210.1, ST4.1, sumo, TCP13, TCP22

Targets with a motif in a conserved element (743):
Solyc01g088700.2, Solyc01g099750.2, Solyc11g012130.1, Solyc11g071660.1, Solyc07g041070.2, Solyc11g063510.1, Solyc00g019730.1, Solyc10g054040.1, Solyc01g096290.2, Solyc08g067040.2, Solyc09g066500.2, RPS25, Solyc03g025180.2, Solyc08g005450.1, Solyc02g011880.1, Solyc02g083200.2, Solyc09g098140.2, GGH3, Solyc07g054810.1, Solyc01g007190.2, OFP15, Solyc05g054730.2, Solyc09g007250.2, Solyc12g010890.1, Solyc03g116990.1,
Solyc11g022470.1, Solyc04g024550.1, Solyc12g044570.1, Solyc03g113190.1, Solyc05g008870.2, Solyc05g045910.1, Solyc02g062360.2, Solyc01g009100.2, Solyc02g076840.2, Solyc02g082170.1, Solyc06g053420.2, Solyc11g006750.1, Solyc04g008450.2, Solyc04g050370.1, Solyc00g013140.1, Solyc08g081030.1, Solyc04g008600.2, Solyc04g077570.1, Solyc08g078150.1, Solyc03g025130.1, Solyc01g110990.2, Solyc04g010000.2, mpka1;1, Solyc07g051920.1, VPE4,
Solyc07g061930.1, Solyc10g048060.1, Solyc06g005680.2, Solyc10g055580.1, Solyc05g053490.2, Solyc01g006980.2, Solyc01g068020.2, Solyc11g007670.1, Solyc06g076870.2, Solyc10g009130.2, Solyc03g007590.2, Solyc02g083490.2, Solyc11g030380.1, Solyc11g013070.1, Solyc09g055130.1, Solyc03g122030.1, Solyc01g011490.1, Solyc05g047390.1, Solyc03g097350.2, Solyc04g076290.2, Solyc09g059710.1, Solyc05g054070.2, Solyc06g076480.2, Solyc07g040730.1, Solyc02g021670.1,
BOP1, Solyc05g052420.1, Solyc11g010510.1, Solyc10g080110.1, Solyc03g098020.2, Solyc12g038530.1, Solyc06g007250.2, Solyc08g007990.2, Solyc07g065760.1, Solyc01g090840.2, Solyc02g093240.1, Solyc01g103850.2, CHRD, Solyc01g006780.2, Solyc10g084640.1, Solyc12g044800.1, Solyc10g080440.1, Solyc11g044630.1, Solyc01g095280.2, Solyc11g009090.1, Solyc06g008210.2, Solyc09g064310.2, Solyc01g008280.2, Solyc08g022180.1, Solyc10g055610.1,
Solyc07g015970.1, Solyc07g007040.2, Solyc02g068500.2, Solyc03g020100.2, AMT1-1, Solyc11g073280.1, Solyc06g051460.2, Solyc09g007380.2, Solyc12g077470.1, Solyc02g085150.2, Solyc05g006690.2, Solyc11g069840.1, Solyc04g077950.2, Solyc07g055170.1, Solyc01g016390.2, Solyc11g072070.1, Solyc02g091560.2, Solyc10g084550.1, Solyc06g031680.2, Solyc01g065780.1, Solyc02g011960.1, Solyc09g014160.1, Solyc03g122300.1, Solyc04g076940.2, Solyc04g080130.2,
CycA1, Solyc09g031810.1, Solyc12g010900.1, Solyc08g062140.1, Solyc11g065890.1, Solyc08g067190.2, Solyc09g010780.2, Solyc11g056640.1, Solyc04g078630.2, Solyc11g056530.1, Solyc01g010400.1, Solyc03g026250.1, Solyc09g010840.1, Solyc08g082270.2, TPS1, Solyc01g058490.1, Solyc09g092460.2, Solyc08g082200.2, Solyc06g083120.1, Solyc06g069520.2, Solyc01g009070.2, Solyc09g075280.1, Solyc03g093860.1, Solyc08g008440.1, Solyc10g079840.1,
Solyc01g089870.2, Solyc06g066610.2, Solyc06g005230.1, Solyc07g066570.2, Solyc05g045820.1, Solyc04g080970.2, Solyc05g023820.2, Solyc12g099500.1, Solyc00g019980.2, Solyc11g007980.1, Solyc11g012440.1, Solyc11g010190.1, Solyc03g119980.2, Solyc01g057910.2, SWI3D, Solyc04g007450.2, Solyc12g009810.1, Solyc12g036710.1, Solyc08g045770.1, Solyc10g017640.1, Solyc12g062560.1, Solyc06g060280.2, Solyc10g012170.2, Solyc06g072250.2, Solyc07g054470.1,
Solyc09g064840.2, Solyc12g049330.1, Solyc07g065230.1, Solyc06g074610.1, Solyc04g049460.2, Solyc11g068900.1, Solyc01g017500.1, Solyc03g113130.2, Solyc03g117100.2, Solyc05g013480.2, Solyc01g096210.2, Solyc11g030800.1, Solyc06g005490.2, Solyc01g103160.2, Solyc06g081980.1, Solyc00g020000.1, Solyc08g007370.2, Solyc07g063890.2, Solyc06g072070.1, Solyc08g065230.1, Solyc09g008470.2, Solyc05g008420.2, Solyc12g096100.1, Solyc11g043180.1, Solyc12g014030.1,
Solyc10g083230.1, Solyc03g119950.1, Solyc11g005660.1, Solyc04g055160.2, Solyc12g096210.1, Solyc01g020140.2, Solyc07g045170.2, Solyc11g071930.1, Solyc10g081900.1, Solyc10g055520.1, Solyc11g069940.1, Solyc01g096690.1, Solyc10g045400.1, Solyc10g054560.1, Solyc05g052560.1, Solyc11g021140.1, Solyc12g005500.1, Solyc10g049870.1, Solyc11g072480.1, Solyc08g079710.2, Solyc07g066190.1, Solyc05g008560.1, Solyc03g034270.2, Solyc02g067860.2, Solyc11g008100.1,
PDH, Solyc04g080450.1, Solyc06g063240.2, Solyc02g085580.2, GABA-TP1, Solyc10g081780.1, Solyc05g011820.1, Solyc01g105980.2, Solyc07g040940.2, Solyc05g045870.1, Solyc03g008010.2, Solyc11g007840.1, Solyc12g006490.1, Solyc09g082500.2, Solyc05g023930.1, Solyc12g008780.1, Solyc06g074050.1, Solyc10g083990.1, Solyc09g005700.2, Solyc11g071240.1, Solyc08g074240.2, Solyc01g006410.2, Solyc10g055390.1, Solyc03g111150.2, Solyc08g067050.2,
Solyc04g074280.1, Solyc10g006300.2, Solyc03g078290.2, Solyc02g092050.2, Solyc06g043270.1, Solyc04g072800.2, Solyc12g096420.1, Solyc11g062060.1, Solyc02g087260.1, Solyc03g097330.1, Solyc07g064340.2, Solyc10g081790.1, Solyc01g009910.1, Solyc06g053580.2, Solyc03g006650.1, Solyc10g084800.1, Solyc09g061430.2, Solyc01g095700.2, Solyc04g074760.2, ABCF6, Solyc05g015610.2, Solyc07g065040.2, Solyc08g066180.2, Solyc07g064230.2, Solyc04g074550.2,
Solyc03g006310.2, Solyc07g064930.2, Solyc11g010950.1, Solyc10g011670.2, Solyc11g013760.1, Solyc03g093990.2, Solyc02g062590.2, Solyc02g085540.1, ABCG43, Solyc10g055570.1, Solyc05g045860.1, Solyc11g070030.1, Solyc06g074570.1, Solyc08g080530.1, Solyc12g096780.1, Solyc06g007620.2, Solyc02g065490.2, Solyc01g010930.2, Solyc11g008290.1, Solyc12g096560.1, Solyc10g085410.1, Solyc11g013190.1, Solyc08g077450.2, Solyc01g087890.2, Solyc02g065470.1,
Solyc11g030390.1, Solyc10g050890.1, Solyc08g005930.1, Solyc10g078290.1, Solyc02g077890.2, Solyc04g080860.1, Solyc01g006790.2, Solyc02g062940.2, Solyc11g010180.1, Solyc01g095130.2, Solyc10g079970.1, Solyc10g047200.1, DHS, Solyc10g006140.2, Solyc04g039620.2, Solyc04g055050.1, Solyc08g005430.2, Solyc05g006120.2, Solyc01g081070.2, Solyc09g082960.1, Solyc04g080350.2, Solyc11g008380.1, Solyc04g008790.1, Solyc02g093760.2, Solyc02g081530.1,
Solyc09g009440.1, Solyc05g052170.2, Solyc01g010570.2, Solyc06g036780.2, Solyc01g058590.1, Solyc04g039840.1, Solyc09g011860.2, Solyc00g025530.1, Solyc01g020460.1, Solyc03g121620.1, Solyc05g024260.2, Solyc03g114010.1, Solyc10g083760.1, Solyc09g059430.2, Solyc01g107410.2, Solyc07g051880.1, Solyc11g040080.1, Solyc02g078620.1, Solyc05g013360.2, Solyc10g046810.1, Solyc04g078140.2, CAB12, Solyc04g071860.2, Solyc04g080870.1, Solyc11g056300.1,
Solyc12g010090.1, FKBP62c, Solyc12g013550.1, sos1, Solyc05g018330.1, Solyc01g017510.1, Solyc11g067280.1, Solyc10g078940.1, Solyc12g014550.1, Solyc09g090380.1, Solyc12g044640.1, Solyc12g042580.1, Solyc11g016970.1, Solyc12g096010.1, Solyc10g080580.1, Solyc02g083940.2, Solyc11g008360.1, Solyc04g078420.1, Solyc03g096770.1, Solyc04g050110.1, Solyc05g008320.1, Solyc10g083730.1, Solyc02g087720.1, Solyc09g059310.2, Solyc11g072650.1,
Solyc10g005670.1, Solyc12g010110.1, Solyc10g083710.1, Solyc01g080840.2, Solyc04g011830.1, Solyc06g076900.2, Solyc01g108920.2, Solyc01g008020.2, MBF1, LE16, Solyc11g040110.1, PIP2-6, Solyc03g013220.1, APX6, Solyc11g012720.1, Solyc02g090570.2, Solyc08g075910.1, Solyc11g005950.1, Solyc01g010440.2, Solyc07g045440.1, Solyc04g079420.2, Solyc05g054780.1, Solyc04g056350.1, Solyc09g018830.2, Solyc12g099560.1,
Solyc03g123720.2, Solyc11g065030.1, Solyc03g097290.2, Solyc07g045500.1, Solyc12g005810.1, Solyc09g014720.1, Solyc04g011870.1, Solyc07g063030.1, Solyc02g077730.2, Solyc05g013870.2, Solyc00g125980.1, Solyc05g007150.2, MAN2, Solyc11g020710.1, Solyc03g058390.1, Solyc01g087210.2, Solyc00g201060.1, Solyc11g008580.1, Solyc00g009040.2, Solyc08g062050.1, Solyc05g009150.2, Solyc11g051230.1, Solyc06g010060.1, Solyc12g009500.1, Solyc12g056830.1,
Solyc09g048970.1, Solyc03g121420.2, Solyc02g072230.2, Solyc10g074650.1, Solyc07g045150.2, Solyc01g088100.2, Solyc08g077430.2, Solyc03g121960.2, CIPK6, Solyc11g051190.1, Solyc02g071120.2, Solyc06g083430.1, Solyc05g018750.2, Solyc11g066780.1, Solyc10g008140.2, Solyc08g059660.1, Solyc12g096470.1, Solyc11g006080.1, Solyc04g071920.1, Solyc03g116730.2, Solyc04g007740.1, Solyc03g111210.2, Solyc07g008530.1, Solyc01g104900.2, Solyc12g098400.1,
ERF-E5, Solyc06g068100.1, Solyc10g080120.1, Solyc06g066110.1, Solyc09g090340.1, Solyc01g068480.2, Solyc09g006000.2, psi14C, Solyc07g025130.1, Solyc02g094210.1, Solyc01g007760.2, Solyc02g085210.1, Solyc06g068920.2, Solyc04g079600.2, Solyc09g091420.2, Solyc11g039830.1, Solyc05g013880.1, Solyc07g044760.2, Solyc01g110000.2, Solyc12g021320.1, Solyc01g108620.2, Solyc12g094510.1, Solyc12g009960.1, Solyc09g092240.2, Solyc12g014190.1,
Solyc05g055110.2, Solyc05g010590.2, AGAL, Solyc03g005310.2, Solyc11g008780.1, Solyc07g021700.2, Solyc05g012480.2, Solyc11g032230.1, Solyc10g081040.1, Solyc05g044620.1, MBF1a, Solyc08g028780.1, Solyc08g081110.2, Solyc01g068000.2, Solyc12g098520.1, Solyc01g007770.2, Solyc10g076930.1, Solyc10g054570.1, Solyc09g009680.2, Solyc12g042750.1, Solyc04g081050.1, Solyc12g068070.1, Solyc05g026380.1, GolS2, Solyc01g058040.1,
Solyc09g048980.2, Solyc01g094040.2, Solyc03g007310.2, Solyc08g007770.2, Solyc11g011880.1, Solyc10g005280.1, Solyc02g079390.2, Solyc01g091940.2, Solyc04g009430.2, Solyc12g056970.1, Solyc01g111160.2, Solyc09g055140.1, Solyc11g066850.1, Solyc11g073190.1, Solyc09g056370.1, Solyc02g082740.1, Solyc08g081290.2, Solyc01g007710.2, Solyc10g045180.1, Solyc11g072270.1, Solyc07g008290.2, Solyc09g008140.2, Solyc10g081680.1, DNAJ, Solyc08g079590.1,
Solyc02g093950.2, Solyc06g065340.1, Solyc07g054730.1, Solyc11g068460.1, Solyc03g007010.2, Solyc11g030910.1, Solyc08g083370.2, Solyc05g052850.2, Solyc07g065490.2, Solyc06g065510.2, Solyc02g091670.1, Solyc03g116660.2, Solyc07g063900.2, Solyc05g014760.2, Solyc04g054180.2, Solyc07g056340.2, Solyc09g050110.1, Solyc10g045170.1, Solyc02g092990.1, Solyc12g014540.1, Solyc10g006360.1, GRAS10, Solyc08g079750.2, FKBP72, Solyc04g078490.1,
Solyc06g061050.2, Solyc12g013510.1, Solyc09g007650.1, Solyc01g007680.1, Solyc12g017410.1, Solyc05g009850.2, Solyc12g009030.1, Solyc02g092460.2, Solyc11g030900.1, Solyc11g012420.1, Solyc04g007660.1, Solyc11g071950.1, Solyc04g072020.2, Solyc12g056340.1, Solyc09g064230.1, Solyc06g060260.2, Solyc05g055130.1, Solyc09g050100.1, Solyc03g118800.2, Solyc11g011480.1, Solyc02g093130.1, Solyc01g098310.1, Solyc10g083140.1, Solyc08g068880.1, Solyc12g099710.1,
Solyc09g007330.2, Solyc10g079360.1, Solyc02g079360.1, Solyc06g067880.2, Solyc11g021150.1, Solyc09g062970.1, Solyc06g073850.1, Solyc06g084510.2, Solyc10g007540.1, Solyc04g077430.2, Solyc08g067980.1, Solyc12g017230.1, Solyc09g082380.2, Solyc10g081230.1, Solyc01g006820.2, Solyc11g056320.1, Solyc11g072470.1, Solyc09g005710.1, Solyc02g090870.1, Solyc04g049240.1, Solyc03g117390.1, Solyc02g079380.1, Solyc02g062910.1, Solyc08g068330.2, Solyc04g074710.2,
Solyc01g095890.2, Solyc07g006820.2, Solyc08g061270.1, Solyc11g008870.1, Solyc02g088770.2, Solyc01g065800.1, Solyc01g100360.2, Solyc02g043950.1, Solyc03g019920.1, Solyc11g069970.1, Solyc04g082000.2, Solyc07g064280.2, Solyc11g019960.1, Solyc06g076700.1, Solyc01g065790.1, Solyc08g067420.2, Solyc03g119930.1, Solyc00g094520.1, Solyc11g005280.1, Solyc03g121380.2, Solyc03g097120.2, Solyc05g052550.1, Solyc01g107460.2, Solyc04g078880.2, Solyc11g013790.1,
Solyc09g011150.1, Solyc07g006360.1, Solyc10g047660.1, Solyc09g057810.1, Solyc01g008190.2, Solyc00g164580.1, Solyc01g007700.2, Solyc08g022160.1, CrtR-b2, Solyc11g071540.1, Solyc01g100660.2, Solyc11g065750.1, Solyc01g066560.2, Solyc01g106790.2, Solyc05g025710.1, Solyc05g005690.1, Solyc09g082150.1, Solyc02g083850.2, Solyc12g099360.1, Solyc02g030200.1, Solyc01g066740.2, Solyc04g064760.2, ARF4, Solyc09g082800.2, Solyc04g050360.1,
orf206, Solyc09g097850.1, csn5, Solyc04g075000.1, Solyc11g072180.1, Solyc04g076100.2, Solyc08g078320.2, Solyc05g012460.2, Solyc03g093800.1, Solyc03g111710.2, Solyc10g038000.1, PURA, Solyc01g103640.2, Solyc11g006300.1, Solyc08g074380.1, Solyc02g081280.1, Solyc02g082180.2, Solyc05g007600.1, Solyc11g068830.1, Solyc11g006390.1, psi14A, Solyc07g006790.2, Solyc08g066020.1, Solyc02g078210.2, Solyc03g113630.2,
Solyc02g038690.1, Solyc08g014290.1, Solyc01g096830.2, TOC75-III, VPE5, Solyc12g056170.1, Solyc03g120170.1, ABCG45, Solyc04g081440.2, Solyc04g011430.2, Solyc05g009290.2, Solyc03g117030.1, Solyc03g112150.1, Solyc09g064870.2, Solyc08g076610.2, Solyc01g090650.1, Solyc03g043880.2, Solyc06g083200.1, Solyc05g006080.1, Solyc01g111590.2, Solyc08g005020.2, Solyc04g083000.1, Solyc01g073730.2, Solyc04g072230.2, Solyc10g044450.1,
Solyc01g057520.2, Solyc04g077940.2, Solyc04g082110.2, Solyc08g007170.1, Solyc12g013810.1, Solyc03g007090.1, SAP10, Solyc06g065990.1, Solyc02g091410.2, Solyc04g017710.2, Solyc12g027750.1, Solyc05g052840.1, Solyc05g007590.2, Solyc05g045810.1, psi14B, ZEP, Solyc02g078030.1, Solyc05g015780.1, Solyc02g065160.1, Solyc03g082440.1, Solyc12g009380.1, Solyc02g093980.2, Solyc08g022150.1, Solyc08g067270.2, Solyc12g017830.1,
Solyc06g074030.1, Solyc10g051390.1, Solyc04g076110.2, Solyc01g091930.2, Solyc09g074650.2, Solyc11g006480.1, Solyc06g054220.2, Solyc08g066140.2, Solyc03g062950.1, Solyc00g022090.1, Solyc01g103590.2, Solyc12g008990.1, Solyc00g025520.1, Solyc11g067090.1, Solyc07g053700.2, Solyc06g051540.2, Solyc11g042950.1, Solyc06g075640.1
